Organism: Fusobacterium ulcerans 12-1B. Proteins placed by automatic annotation (unreviewed entries).

Member: gamma-glutamyltransferase (EC 2.3.2.2); glutathione gamma-glutamate hydrolase (EC 3.4.19.13). Genes: HMPREF0402_03033 (H1PX90), HMPREF0402_03034 (H1PX91)
  an N-terminal (5-L-glutamyl)-[peptide] + an alpha-amino acid = 5-L-glutamyl amino acid + an N-terminal L-alpha-aminoacyl-[peptide] [RHEA:23904]
  glutathione + H2O = L-cysteinylglycine + L-glutamate [RHEA:28807]
  an S-substituted glutathione + H2O = an S-substituted L-cysteinylglycine + L-glutamate [RHEA:59468]
Member: glutathione gamma-glutamate hydrolase (EC 3.4.19.13); gamma-glutamyltransferase (EC 2.3.2.2). Genes: HMPREF0402_03088 (H1PXE5)
  glutathione + H2O = L-cysteinylglycine + L-glutamate [RHEA:28807]
  an N-terminal (5-L-glutamyl)-[peptide] + an alpha-amino acid = 5-L-glutamyl amino acid + an N-terminal L-alpha-aminoacyl-[peptide] [RHEA:23904]
  an S-substituted glutathione + H2O = an S-substituted L-cysteinylglycine + L-glutamate [RHEA:59468]
Member: glutathione gamma-glutamate hydrolase (EC 3.4.19.13); gamma-glutamyltransferase (EC 2.3.2.2). Genes: HMPREF0402_00486 (H1PPZ3)
  an S-substituted glutathione + H2O = an S-substituted L-cysteinylglycine + L-glutamate [RHEA:59468]
  an N-terminal (5-L-glutamyl)-[peptide] + an alpha-amino acid = 5-L-glutamyl amino acid + an N-terminal L-alpha-aminoacyl-[peptide] [RHEA:23904]
  glutathione + H2O = L-cysteinylglycine + L-glutamate [RHEA:28807]

Pathway: glutathione metabolism (sulfur metabolism) in Fusobacterium ulcerans 12-1B.
